fatty acid elongation -- saturated in Desmarestia herbacea
Subsystem of 16bestgem Desmarestia herbacea MALE, a genome-scale metabolic model of Desmarestia herbacea. It holds 5 reactions and 19 genes.

1. (3R)-3-hydroxyacyl-[acyl-carrier protein] hydro-lyase (trans-2-enoyl-[acyl-carrier protein]-forming) (3-HYDROXYDECANOYL-ACP-DEHYDR-RXN)
   a (3R)-3-hydroxyacyl-[acyl-carrier protein] -> a trans-2-enoyl-[acyl-carrier protein] + H2O  (cytosol)
   Genes: D_herbacea_M_contig267_7209_1

2. 2,3,4-saturated-fatty-acid-[acp] reductase (ENOYL-ACP-REDUCT-NADH-RXN)
   a trans-2-enoyl-[acyl-carrier protein] + NADH + H+ -> a 2,3,4-saturated fatty acyl-[acp] + NAD+  (cytosol)
   Genes: (D_herbacea_M_contig78_14781_1) or (D_herbacea_M_contig107_711_1) or (D_herbacea_M_contig1_113_1) or (D_herbacea_M_contig62_13486_1)

3. 3-oxoacyl-[acyl-carrier protein] synthase (3-OXOACYL-ACP-SYNTH-RXN)
   a 2,3,4-saturated fatty acyl-[acp] + a malonyl-[acp] + H+ -> a 3-oxoacyl-[acp] + CO2 + a soluble [acyl-carrier protein]  (cytosol)
   Genes: (D_herbacea_M_contig27_7293_1) or (D_herbacea_M_contig27_7374_1) or (D_herbacea_M_contig328_8777_1) or (D_herbacea_M_contig328_8777_1 and D_herbacea_M_contig27_7293_1) or (D_herbacea_M_contig273_7425_1) or (D_herbacea_M_contig7_14169_1) or (D_herbacea_M_contig328_8776_1) or (D_herbacea_M_contig335_8939_1)

4. (3R)-3-Hydroxyacyl-[acyl-carrier-protein]:NADP+ oxidoreductase (3-OXOACYL-ACP-REDUCT-RXN)
   a 3-oxoacyl-[acp] + NADPH + H+ -> a (3R)-3-hydroxyacyl-[acyl-carrier protein] + NADP+  (cytosol)
   Genes: (D_herbacea_M_contig16_3297_1) or (D_herbacea_M_contig182_4306_1) or (D_herbacea_M_contig5_11860_1) or (D_herbacea_M_contig18_4248_1) or (D_herbacea_M_contig525_12293_1) or (D_herbacea_M_contig115_1267_1) or (D_herbacea_M_contig153_3052_1)

5. 2,3,4-saturated fatty acyl-[acp] dehydrogenase (ENOYL-ACP-REDUCT-NADPH-RXN)
   NADPH + a trans-2-enoyl-[acyl-carrier protein] + H+ -> a 2,3,4-saturated fatty acyl-[acp] + NADP+  (cytosol)
   Genes: (D_herbacea_M_contig78_14781_1) or (D_herbacea_M_contig107_711_1)